# Photosynthesis > photophosphorylation > photosystem II > LHC-II complex > component LHCb6

Organism: Chenopodium quinoa
Source: MapMan bin assignment (PLAZA 5.0)

Genes assigned to this bin (2):
- LOC110716860 (chlorophyll a-b binding protein CP24, chloroplastic)
- LOC110716576 (chlorophyll a-b binding protein CP24, chloroplastic-like)

Identifier: 1.1.1.1.4
Parent bin: Photosynthesis > photophosphorylation > photosystem II > LHC-II complex
